# Nonribosomal peptide structures - Lysinibacillus capsici
KEGG pathway lcap01054
Organism: Lysinibacillus capsici (Prokaryotes > Bacteria > Bacilli > Lysinibacillus)
The steps and any description are KEGG's general ones. This genome's genes are matched to them by orthology.
Class: Metabolism > Metabolism of terpenoids and polyketides

## Genes
ICJ70_04105: amino acid racemase [K01779; EC 5.1.1.13]

## Compounds on the reference map, across all species
L-Serine; Viomycin; Bleomycin B2; Microcystin LR; Gramicidin S; Pristinamycin IA; Mycosubtilin; Tyrocidine; Fengycin; Surfactin; Lichenysin D; Iturin A; Bacillomycin D; Syringomycin; Bacitracin A; Aminomalonyl-[acp]; Colibactin
